proanthocyanidins biosynthesis from flavanols

Organism: Zea mays CML322
Source: MaizeGDB_E2P2_CML322 E2P2 pathway table (computationally predicted pathway/genome database)

Reactions in order:
1. a (2R,3S,4S)-leucoanthocyanidin + 2-oxoglutarate + dioxygen + H+ => an anthocyanidin with a 3-hydroxy group + succinate + CO2 + 2 H2O (EC 1.14.11.19; RXN-17677)
   no enzyme is linked to this step in the database
2. an anthocyanidin with a 3-hydroxy group + 2 NAD(P)H + H+ => a (2R,3R)-flavan-3-ol + 2 NAD(P)+ (EC 1.3.1.77; RXN-10693)
   enzyme: anthocyanidin reductase [(2R,3R)-flavan-3-ol-forming], encoded by Zm00025ab339170
3. a (2R,3R)-flavan-3-ol + UDP-α-D-glucose => a (2R,3R)-flavan-3-ol-3'-O-glucoside + UDP + H+ (EC 2.4.1; RXN-17698)
   no enzyme is linked to this step in the database
4. a (2R,3S,4S)-leucoanthocyanidin + NADPH + H+ => a (2R,3S)-flavan-3-ol + NADP+ + H2O (EC 1.17.1.3; RXN-10692)
   no enzyme is linked to this step in the database
5. a (2R,3S)-flavan-3-ol + UDP-α-D-glucose => a (2R,3S)-flavan-3-ol-3'-O-glucoside + UDP + H+ (EC 2.4.1; RXN-17699)
   no enzyme is linked to this step in the database
6. a (2R,3R)-flavan-3-ol-3'-O-glucoside + a (2R,3S)-flavan-3-ol-3'-O-glucoside + dioxygen => a proanthocyanidin + 2 H2O + 2 β-D-glucopyranose (RXN-10691)
   no enzyme is linked to this step in the database
   follows step 3

Genes (1): Zm00025ab339170

Identifier: PWY-641
Pathway class: Proanthocyanidin Biosynthesis
Linked pathways: an anthocyanidin -> anthocyanin biosynthesis; (2R,3S,4S)-leucocyanidin -> leucopelargonidin and leucocyanidin biosynthesis; (2R,3S,4S)-leucopelargonidin -> leucopelargonidin and leucocyanidin biosynthesis
Evidence in the reference record: experimental
References: PMID 12376625, 12368498, 11549766, 11283341

Summary (from the reference record of this pathway):
Proanthocyanin biosynthesis occurs in Arabidopsis mainly in the seed coat. Proanthocyanidin is a condensed tannin, or polymeric flavonol.
